Tetrahydrofolate interconversion in Strix nigrolineata

Class: One-carbon metabolism. Proteins placed by automatic annotation (unreviewed entries).

Member: glycine hydroxymethyltransferase (EC 2.1.2.1). Genes: Shmt1 (CICNIG_R03179, A0A7K8URN9)
  (6R)-5,10-methylene-5,6,7,8-tetrahydrofolate + glycine + H2O = (6S)-5,6,7,8-tetrahydrofolate + L-serine [RHEA:15481]
Member: methylenetetrahydrofolate reductase (NADPH) (EC 1.5.1.53); methylenetetrahydrofolate reductase [NAD(P)H] (EC 1.5.1.20). Genes: Mthfr (CICNIG_R04820, A0A7K8VA34)
  (6S)-5-methyl-5,6,7,8-tetrahydrofolate + NADP(+) = (6R)-5,10-methylene-5,6,7,8-tetrahydrofolate + NADPH + H(+) [RHEA:19817]
Member: methenyltetrahydrofolate cyclohydrolase (EC 3.5.4.9); formate--tetrahydrofolate ligase (EC 6.3.4.3). Genes: Mthfd1 (CICNIG_R08157, A0A7K8UVY7)
  (6R)-5,10-methenyltetrahydrofolate + H2O = (6R)-10-formyltetrahydrofolate + H(+) [RHEA:23700]
  (6S)-5,6,7,8-tetrahydrofolate + formate + ATP = (6R)-10-formyltetrahydrofolate + ADP + phosphate [RHEA:20221]
Other members. Genes: Shmt2 (CICNIG_R02259, A0A7K8UZS4), Mthfd1l (CICNIG_R05534, A0A7K8VT31)
